# Protein homeostasis > ubiquitin-proteasome system > ubiquitin-fold protein deconjugation > ubiquitin deconjugation > OTU deubiquitinase activities > deubiquitinase (OTU6-12)

Organism: Allium sativum
Source: MapMan bin assignment (PLAZA 5.0)

Genes assigned to this bin (13):
Asa2G01618, Asa2G02323, Asa2G06597, Asa3G02308, Asa4G00025, Asa4G02858, Asa5G03066, Asa5G03089, Asa5G05164, Asa7G07267, Asa8G00145, Asa8G01805, Asa8G04787

Identifier: 19.2.3.1.2.5
Parent bin: Protein homeostasis > ubiquitin-proteasome system > ubiquitin-fold protein deconjugation > ubiquitin deconjugation > OTU deubiquitinase activities
